One subsystem of EMBL GEMs Beggiatoa alba B18LD, a genome-scale metabolic model of Beggiatoa alba B18LD: 11 reactions and 18 genes.
The model file names no subsystems; reactions are grouped by the subsystem or pathway that their identifiers have in BiGG, VMH, KEGG or MetaCyc, so a group may be only a fragment of its pathway.

reaction | equation | compartment | EC | gene rule | PMID
Alanyl aminopeptidase (cys-gly) | Cys-Gly + H2O => L-Cysteine + Glycine | cytosol | 3.4.13.18 | WP_002683972.1 or WP_002690823.1 or WP_002691244.1 or WP_002691755.1 | -
Cysteine desulfurase | L-Cysteine => L-Alanine + Sulfur | cytosol | - | WP_002691755.1 | -
Sulfate adenyltransferase | ATP + GTP + H2O + Sulfate => Adenosine 5'-phosphosulfate + GDP + Phosphate + Diphosphate | cytosol | 2.7.7.4 | WP_081484189.1 or (WP_002684342.1 and WP_002684343.1) | -
Adenylyl-sulfate kinase | Adenosine 5'-phosphosulfate + ATP => ADP + H+ + 3'-Phosphoadenylyl sulfate | cytosol | 2.7.1.25 | WP_002683331.1 or WP_002683647.1 | -
Phosphoadenylyl-sulfate reductase (thioredoxin) | 3'-Phosphoadenylyl sulfate + Reduced thioredoxin => 2 H+ + Adenosine 3',5'-bisphosphate + Sulfite + Oxidized thioredoxin | cytosol | 1.8.4.8 | WP_002690725.1 or WP_002691813.1 | -
3',5'-bisphosphate nucleotidase | H2O + Adenosine 3',5'-bisphosphate => AMP + Phosphate | cytosol | 3.1.3.7 | WP_002691125.1 | -
Phosphoadenylyl-sulfate reductase (glutaredoxin) | Glutaredoxin (reduced) + 3'-Phosphoadenylyl sulfate => Glutaredoxin (oxidized) + 2 H+ + Adenosine 3',5'-bisphosphate + Sulfite | cytosol | 1.8.4.8 | WP_002689894.1 or WP_002691632.1 | -
Serine O-acetyltransferase | Acetyl-CoA + L-Serine <=> O-Acetyl-L-serine + Coenzyme A | cytosol | 2.3.1.30 | WP_002685552.1 or WP_085938424.1 | -
Cysteine synthase | O-Acetyl-L-serine + Hydrogen sulfide => Acetate + L-Cysteine + H+ | cytosol | 2.5.1.65 | WP_002682963.1 or WP_002689986.1 | -
O-acetyl-L-serine sulfhydrylase | O-Acetyl-L-serine + Thiosulfate => Acetate + S-Sulfo-L-cysteine | cytosol | 2.5.1.47 | WP_002689986.1 | -
S-sulfo-L-cysteine sulfite lyase | 2 Reduced glutathione + S-Sulfo-L-cysteine => L-Cysteine + Oxidized glutathione + H+ + Sulfite | cytosol | - | - | -

Genes: WP_002683331.1, WP_002683647.1, WP_002683972.1, WP_002690823.1, WP_002691244.1, WP_002691755.1, WP_002691125.1, WP_002682963.1, WP_002689986.1, WP_002690725.1, WP_002691813.1, WP_002689894.1, WP_002691632.1, WP_081484189.1, WP_002684342.1, WP_002684343.1, WP_002685552.1, WP_085938424.1

Subsystem: Cysteine Metabolism